Metabolism and regulation

Organism: Aegilops tauschii
Source: Plant Reactome R-ATA-2744345; GO: metabolic process (GO:0008152)

Inferred computationally, by protein orthology, from the curated rice pathway; names of forms and residue numbers follow that pathway's proteins.

Sub-pathways:
- Generation of precursor metabolites and energy
- Amino acid metabolism
- Amine and polyamine biosynthesis
- Carbohydrate metabolism
- Cofactor biosyntheses
- Detoxification
- Hormone signaling, transport, and metabolism
- Secondary metabolism
- Fatty acid and lipid metabolism
- Inorganic nutrients metabolism
- Nucleotide metabolism
- Photorespiration

Participating genes (sub-pathways included) (1083): AET0Gv20017600, AET0Gv20054600, AET0Gv20061400, AET0Gv20064100, AET0Gv20066200, AET0Gv20072300, AET0Gv20072600, AET0Gv20073000, AET0Gv20105000, AET1Gv20008000, AET1Gv20033200, AET1Gv20037600, AET1Gv20115100, AET1Gv20145200, AET1Gv20166100, AET1Gv20178900, AET1Gv20183200, AET1Gv20230700, AET1Gv20245200, AET1Gv20256300, AET1Gv20286400, AET1Gv20374300, AET1Gv20422600, AET1Gv20432400, AET1Gv20469500, AET1Gv20482000, AET1Gv20483200, AET1Gv20505300, AET1Gv20508400, AET1Gv20523100, AET1Gv20526800, AET1Gv20529200, AET1Gv20541700, AET1Gv20544600, AET1Gv20581600, AET1Gv20601800, AET1Gv20628300, AET1Gv20664600, AET1Gv20670000, AET1Gv20766500, AET1Gv20794600, AET1Gv20812500, AET1Gv20853600, AET1Gv20859600, AET1Gv20867000, AET1Gv20872300, AET1Gv20889100, AET1Gv20896400, AET1Gv20937200, AET1Gv20939400, AET1Gv20940700, AET1Gv20945500, AET1Gv20961200, AET1Gv20982300, AET1Gv20987500, AET1Gv20991000, AET1Gv21039300, AET1Gv21045700, AET2Gv20012500, AET2Gv20021700, AET2Gv20047600, AET2Gv20052600, AET2Gv20056200, AET2Gv20057900, AET2Gv20071900, AET2Gv20082500, AET2Gv20141000, AET2Gv20144200, AET2Gv20144600, AET2Gv20144700, AET2Gv20152300, AET2Gv20158000, AET2Gv20165500, AET2Gv20165700, AET2Gv20173200, AET2Gv20178300, AET2Gv20195300, AET2Gv20197000, AET2Gv20198000, AET2Gv20245100, AET2Gv20334900, AET2Gv20347200, AET2Gv20350000, AET2Gv20363600, AET2Gv20381700, AET2Gv20403100, AET2Gv20412400, AET2Gv20412700, AET2Gv20433000, AET2Gv20449500, AET2Gv20467600, AET2Gv20470200, AET2Gv20517400, AET2Gv20521600, AET2Gv20559400, AET2Gv20565900, AET2Gv20573300, AET2Gv20614100, AET2Gv20643700, AET2Gv20648900, AET2Gv20668900, AET2Gv20738900, AET2Gv20796200, AET2Gv20850800, AET2Gv20850900, AET2Gv20853300, AET2Gv20875200, AET2Gv20886100, AET2Gv20886400, AET2Gv20893200, AET2Gv20919300, AET2Gv20948700, AET2Gv20998800, AET2Gv21014800, AET2Gv21032800, AET2Gv21039500, AET2Gv21039600, AET2Gv21054100, AET2Gv21082200, AET2Gv21096500, AET2Gv21097100, AET2Gv21114800, AET2Gv21124400, AET2Gv21138400, AET2Gv21159800, AET2Gv21160200, AET2Gv21178700, AET2Gv21188900, AET2Gv21232200, AET2Gv21236800, AET2Gv21244000, AET2Gv21286200, AET3Gv20000300, AET3Gv20011500, AET3Gv20173900, AET3Gv20183300, AET3Gv20188600, AET3Gv20214800, AET3Gv20232700, AET3Gv20237600, AET3Gv20239100, AET3Gv20254600, AET3Gv20283800, AET3Gv20295400, AET3Gv20304700, AET3Gv20328800, AET3Gv20346600, AET3Gv20351100, AET3Gv20367400, AET3Gv20448900, AET3Gv20496900, AET3Gv20503700, AET3Gv20509600, AET3Gv20564600, AET3Gv20603000, AET3Gv20604000, AET3Gv20627900, AET3Gv20629700, AET3Gv20647200, AET3Gv20679800, AET3Gv20689200, AET3Gv20697800, AET3Gv20700900, AET3Gv20713100, AET3Gv20742800, AET3Gv20765300, AET3Gv20768900, AET3Gv20772300, AET3Gv20814900, AET3Gv20832700, AET3Gv20867000, AET3Gv20867300, AET3Gv20875000, AET3Gv20902200, AET3Gv20909900, AET3Gv20984700, AET3Gv20985700, AET3Gv21099000, AET3Gv21114300, AET3Gv21157200, AET3Gv21221200, AET3Gv21227200, AET4Gv20057500, AET4Gv20092700, AET4Gv20094400, AET4Gv20103800, AET4Gv20118700, AET4Gv20129800, AET4Gv20145000, AET4Gv20159700, AET4Gv20163600, AET4Gv20165300, AET4Gv20167600, AET4Gv20206500, AET4Gv20222600, AET4Gv20244200, AET4Gv20269800, AET4Gv20278300, AET4Gv20279700, AET4Gv20286700, AET4Gv20350900, AET4Gv20403800, AET4Gv20462200, AET4Gv20469800, AET4Gv20483300, AET4Gv20505300, AET4Gv20525100, AET4Gv20525200, AET4Gv20560300, AET4Gv20562100, AET4Gv20598400, AET4Gv20599100, AET4Gv20654900, AET4Gv20688200, AET4Gv20702100, AET4Gv20713600, AET4Gv20717600, AET4Gv20730000, AET4Gv20740200, AET4Gv20753500, AET4Gv20757400, AET4Gv20768600, AET4Gv20774400, AET4Gv20777800, AET4Gv20778000, AET4Gv20797800, AET4Gv20818400, AET4Gv20818800, AET4Gv20820100, AET4Gv20822000, AET4Gv20822800, AET4Gv20830400, AET4Gv20848700, AET4Gv20854700, AET4Gv20866600, AET4Gv20881500, AET5Gv20006400, AET5Gv20019300, AET5Gv20019400, AET5Gv20060100, AET5Gv20107000, AET5Gv20157600, AET5Gv20250900, AET5Gv20256100, AET5Gv20256600, AET5Gv20333100, AET5Gv20334500, AET5Gv20370700, AET5Gv20425600, AET5Gv20437800, AET5Gv20455900, AET5Gv20460600, AET5Gv20477200, AET5Gv20483500, AET5Gv20512500, AET5Gv20537200, AET5Gv20543100, AET5Gv20565400, AET5Gv20595000, AET5Gv20622300, AET5Gv20623800, AET5Gv20654300, AET5Gv20655300, AET5Gv20660100, AET5Gv20660400, AET5Gv20704900, AET5Gv20710900, AET5Gv20712000, AET5Gv20725600, AET5Gv20771200, AET5Gv20828100, AET5Gv20862700, AET5Gv20876200, AET5Gv20907000, AET5Gv20915400, AET5Gv20922000, AET5Gv20989600, AET5Gv21064600, AET5Gv21079700, AET5Gv21098400, AET5Gv21126000, AET5Gv21140900, AET5Gv21146100, AET5Gv21178500, AET6Gv20002600, AET6Gv20029100, AET6Gv20067200, AET6Gv20160900, AET6Gv20179700, AET6Gv20216000, AET6Gv20291200, AET6Gv20307300, AET6Gv20377500, AET6Gv20397000, AET6Gv20398100, AET6Gv20404200, AET6Gv20405200, AET6Gv20412700, AET6Gv20413900, AET6Gv20428400, AET6Gv20434000, AET6Gv20438400, AET6Gv20453300, AET6Gv20497100, AET6Gv20507700, AET6Gv20548400, AET6Gv20568700, AET6Gv20574200, AET6Gv20582000, AET6Gv20613100, AET6Gv20619900, AET6Gv20628100, AET6Gv20628200, AET6Gv20632400, AET6Gv20641100, AET6Gv20696300, AET6Gv20710800, AET6Gv20724500, AET6Gv20726900, AET6Gv20729700, AET6Gv20745500, AET6Gv20764300, AET6Gv20777000, AET6Gv20783900, AET6Gv20815400, AET6Gv20815600, AET6Gv20858300, AET6Gv20930700, AET6Gv20942700, AET6Gv20957400, AET6Gv20999900, AET6Gv21012300, AET6Gv21012900, AET7Gv20039200, AET7Gv20089400, AET7Gv20104500, AET7Gv20120000, AET7Gv20166000, AET7Gv20208300, AET7Gv20214200, AET7Gv20214500, AET7Gv20235900, AET7Gv20237000, AET7Gv20237400, AET7Gv20243100, AET7Gv20263500, AET7Gv20279600, AET7Gv20317300, AET7Gv20326100, AET7Gv20328600, AET7Gv20353300, AET7Gv20353900, AET7Gv20354800, AET7Gv20354900, AET7Gv20380700, AET7Gv20411100, AET7Gv20478800, AET7Gv20497100, AET7Gv20557900, AET7Gv20596600, AET7Gv20604200, AET7Gv20622000, AET7Gv20634200, AET7Gv20635600, AET7Gv20653500, AET7Gv20658900, AET7Gv20671000, AET7Gv20678000, AET7Gv20718600, AET7Gv20813500, AET7Gv20825300, AET7Gv20844100, AET7Gv20851100, AET7Gv20855800, AET7Gv20890900, AET7Gv20894800, AET7Gv20905100, AET7Gv21005000, AET7Gv21015400, AET7Gv21102600, AET7Gv21123700, AET7Gv21134000, AET7Gv21138300, AET7Gv21163300, AET7Gv21172600, AET7Gv21179200, AET7Gv21206900, AET7Gv21216100, AET7Gv21216400, AET7Gv21230800, AET7Gv21247000, AET7Gv21271900, AET7Gv21320400, AET7Gv21330600, AET7Gv21342500, LOC109731407, LOC109731414, LOC109731694, LOC109731696, LOC109731770, LOC109732009, LOC109732110, LOC109732118, LOC109732187, LOC109732235, LOC109732428, LOC109732441, LOC109732453, LOC109732459, LOC109732553, LOC109732635, LOC109732671, LOC109732679, LOC109732724, LOC109732737, LOC109732812, LOC109733101, LOC109733233, LOC109733325, LOC109733394, LOC109733433, LOC109733590, LOC109733945, LOC109733968, LOC109734010, LOC109734042, LOC109734043, LOC109734067, LOC109734068, LOC109734070, LOC109734214, LOC109734305, LOC109734314, LOC109734653, LOC109734703, LOC109734748, LOC109734999, LOC109735067, LOC109735098, LOC109735165, LOC109735196, LOC109735417, LOC109735428, LOC109735601, LOC109735661, LOC109735779, LOC109735794, LOC109735805, LOC109735812, LOC109735814, LOC109736031, LOC109736056, LOC109736070, LOC109736106, LOC109736196, LOC109736476, LOC109737028, LOC109737080, LOC109737524, LOC109737607, LOC109737665, LOC109737702, LOC109737789, LOC109738233, LOC109738366, LOC109738406, LOC109738481, LOC109738497, LOC109738538, LOC109738631, LOC109738666, LOC109738710, LOC109738766, LOC109738852, LOC109738921, LOC109739063, LOC109739145, LOC109739171, LOC109739218, LOC109739260, LOC109739321, LOC109739353, LOC109739458, LOC109739506, LOC109739535, LOC109739677, LOC109739968, LOC109739992, LOC109739994, LOC109740099, LOC109740105, LOC109740135, LOC109740150, LOC109740359, LOC109740383, LOC109740387, LOC109740475, LOC109740587, LOC109740629, LOC109740630, LOC109740648, LOC109740802, LOC109740845, LOC109740989, LOC109741215, LOC109741485, LOC109741493, LOC109741506, LOC109741565, LOC109741801, LOC109742032, LOC109742142, LOC109742278, LOC109742354, LOC109742413, LOC109742440, LOC109742548, LOC109742560, LOC109742681, LOC109742697, LOC109742699, LOC109742841, LOC109742857, LOC109742879, LOC109742916, LOC109742996, LOC109743242, LOC109743388, LOC109743390, LOC109743537, LOC109743551, LOC109743596, LOC109743671, LOC109743713, LOC109743717, LOC109743745, LOC109743840, LOC109743862, LOC109743907, LOC109743938, LOC109744011, LOC109744392, LOC109744428, LOC109744454, LOC109744476, LOC109744517, LOC109744557, LOC109744615, LOC109744623, LOC109744727, LOC109744847, LOC109744851, LOC109744874, LOC109744884, LOC109745201, LOC109745260, LOC109745371, LOC109745439, LOC109745724, LOC109745797, LOC109745855, LOC109745860, LOC109745900, LOC109746017, LOC109746266, LOC109746316, LOC109746318, LOC109746322, LOC109746326, LOC109746382, LOC109746630, LOC109746713, LOC109746718, LOC109746838, LOC109746849, LOC109746961, LOC109746970, LOC109747060, LOC109747304, LOC109747366, LOC109747450, LOC109747536, LOC109747588, LOC109747778, LOC109747994, LOC109748254, LOC109748275, LOC109748376, LOC109748394, LOC109748526, LOC109748779, LOC109748791, LOC109748884, LOC109748937, LOC109749016, LOC109749043, LOC109749204, LOC109749254, LOC109749318, LOC109749471, LOC109749705, LOC109749728, LOC109749752, LOC109749826, LOC109749832, LOC109749870, LOC109749918, LOC109749955, LOC109750037, LOC109750048, LOC109750068, LOC109750207, LOC109750363, LOC109750409, LOC109750416, LOC109750663, LOC109750691, LOC109750711, LOC109750731, LOC109750771, LOC109750780, LOC109751016, LOC109751055, LOC109751184, LOC109751185, LOC109751445, LOC109751503, LOC109751651, LOC109751835, LOC109751861, LOC109751945, LOC109752053, LOC109752372, LOC109752627, LOC109752667, LOC109752942, LOC109752959, LOC109753009, LOC109753016, LOC109753020, LOC109753089, LOC109753119, LOC109753317, LOC109753325, LOC109753346, LOC109753463, LOC109753546, LOC109753678, LOC109753713, LOC109753795, LOC109753847, LOC109753918, LOC109753986, LOC109754139, LOC109754312, LOC109754386, LOC109754438, LOC109754470, LOC109754578, LOC109754668, LOC109754694, LOC109754785, LOC109754988, LOC109755092, LOC109755307, LOC109755363, LOC109755561, LOC109755754, LOC109755788, LOC109755790, LOC109755852, LOC109755856, LOC109755959, LOC109756002, LOC109756016, LOC109756105, LOC109756119, LOC109756126, LOC109756140, LOC109756159, LOC109756180, LOC109756275, LOC109756299, LOC109756354, LOC109756449, LOC109756683, LOC109756883, LOC109757170, LOC109757195, LOC109757377, LOC109757378, LOC109757438, LOC109757439, LOC109757451, LOC109757507, LOC109757508, LOC109757553, LOC109757561, LOC109757567, LOC109757622, LOC109757657, LOC109757810, LOC109757934, LOC109757942, LOC109757946, LOC109757984, LOC109758114, LOC109758133, LOC109758292, LOC109758324, LOC109758396, LOC109758443, LOC109758460, LOC109758467, LOC109758772, LOC109758784, LOC109758790, LOC109758837, LOC109758886, LOC109759027, LOC109759040, LOC109759250, LOC109759258, LOC109759294, LOC109759352, LOC109759444, LOC109759765, LOC109759788, LOC109759897, LOC109760015, LOC109760121, LOC109760168, LOC109760200, LOC109760207, LOC109760276, LOC109760356, LOC109760375, LOC109760414, LOC109760687, LOC109760837, LOC109760945, LOC109761015, LOC109761205, LOC109761371, LOC109761505, LOC109761804, LOC109761805, LOC109761821, LOC109761903, LOC109761920, LOC109762010, LOC109762018, LOC109762037, LOC109762317, LOC109762471, LOC109762529, LOC109762639, LOC109762640, LOC109762674, LOC109762835, LOC109762840, LOC109762925, LOC109763002, LOC109763127, LOC109763237, LOC109763239, LOC109763383, LOC109763387, LOC109763397, LOC109763497, LOC109763559, LOC109763560, LOC109763596, LOC109763653, LOC109763657, LOC109763690, LOC109763736, LOC109764102, LOC109764181, LOC109764276, LOC109764329, LOC109764333, LOC109764464, LOC109764465, LOC109764504, LOC109764527, LOC109764550, LOC109764583, LOC109764682, LOC109764689, LOC109764703, LOC109764884, LOC109764885, LOC109764886, LOC109764915, LOC109765018, LOC109765158, LOC109765171, LOC109765272, LOC109765298, LOC109765340, LOC109765492, LOC109765608, LOC109765718, LOC109765984, LOC109765985, LOC109766082, LOC109766236, LOC109766279, LOC109766344, LOC109766410, LOC109766437, LOC109766475, LOC109766555, LOC109766559, LOC109766662, LOC109766677, LOC109766701, LOC109766736, LOC109766785, LOC109766889, LOC109766910, LOC109767040, LOC109767125, LOC109767285, LOC109767405, LOC109767455, LOC109767548, LOC109767917, LOC109767967, LOC109768240, LOC109768384, LOC109768399, LOC109768500, LOC109768581, LOC109768663, LOC109768685, LOC109768991, LOC109769058, LOC109769066, LOC109769161, LOC109769311, LOC109769559, LOC109769566, LOC109769583, LOC109769734, LOC109769827, LOC109769879, LOC109769921, LOC109770105, LOC109770107, LOC109770165, LOC109770171, LOC109770172, LOC109770177, LOC109770221, LOC109770231, LOC109770233, LOC109770356, LOC109770448, LOC109770451, LOC109770537, LOC109770541, LOC109770599, LOC109770652, LOC109770764, LOC109770765, LOC109770804, LOC109770878, LOC109770895, LOC109770951, LOC109770952, LOC109770960, LOC109771040, LOC109771149, LOC109771271, LOC109771434, LOC109771495, LOC109771574, LOC109771625, LOC109771737, LOC109771781, LOC109771892, LOC109771895, LOC109772007, LOC109772046, LOC109772279, LOC109772288, LOC109772292, LOC109772362, LOC109772430, LOC109772455, LOC109772629, LOC109772771, LOC109772852, LOC109772860, LOC109773327, LOC109773349, LOC109773359, LOC109773466, LOC109773559, LOC109773560, LOC109773601, LOC109773696, LOC109773709, LOC109773715, LOC109773768, LOC109773819, LOC109773867, LOC109773868, LOC109773894, LOC109773965, LOC109773967, LOC109773968, LOC109773969, LOC109773970, LOC109774100, LOC109774111, LOC109774117, LOC109774124, LOC109774156, LOC109774163, LOC109774479, LOC109774526, LOC109774533, LOC109774922, LOC109774926, LOC109775087, LOC109775123, LOC109775340, LOC109775559, LOC109775609, LOC109775616, LOC109775662, LOC109775833, LOC109775889, LOC109776014, LOC109776074, LOC109776239, LOC109776545, LOC109776567, LOC109776609, LOC109776860, LOC109776876, LOC109776995, LOC109777068, LOC109777187, LOC109777191, LOC109777209, LOC109777279, LOC109777502, LOC109777780, LOC109777891, LOC109777965, LOC109778107, LOC109778129, LOC109778269, LOC109778521, LOC109778526, LOC109778547, LOC109778567, LOC109778611, LOC109778624, LOC109778664, LOC109778677, LOC109778723, LOC109778901, LOC109778914, LOC109778968, LOC109779224, LOC109779434, LOC109779498, LOC109779556, LOC109779705, LOC109779711, LOC109779770, LOC109779844, LOC109779912, LOC109780026, LOC109780064, LOC109780095, LOC109780119, LOC109780148, LOC109780227, LOC109780228, LOC109780418, LOC109780465, LOC109780467, LOC109780531, LOC109780533, LOC109780538, LOC109780664, LOC109780714, LOC109780742, LOC109780815, LOC109780848, LOC109781101, LOC109781144, LOC109781498, LOC109781552, LOC109781573, LOC109781942, LOC109781985, LOC109782003, LOC109782055, LOC109782110, LOC109782258, LOC109782319, LOC109782348, LOC109782470, LOC109782628, LOC109782653, LOC109782839, LOC109782951, LOC109782978, LOC109783082, LOC109783086, LOC109783380, LOC109783523, LOC109783549, LOC109783614, LOC109783629, LOC109783732, LOC109783769, LOC109783781, LOC109783811, LOC109783816, LOC109783847, LOC109783960, LOC109784068, LOC109784095, LOC109784128, LOC109784197, LOC109784280, LOC109784295, LOC109784392, LOC109784440, LOC109784525, LOC109784526, LOC109784565, LOC109784663, LOC109784955, LOC109785156, LOC109785191, LOC109785308, LOC109785372, LOC109785418, LOC109785424, LOC109785558, LOC109785668, LOC109785677, LOC109785695, LOC109785833, LOC109785872, LOC109786248, LOC109786255, LOC109786282, LOC109786379, LOC109786394, LOC109786447, LOC109786511, LOC109786512, LOC109786538, LOC109786811, LOC109787049, LOC109787095, LOC109787156, LOC109787164, LOC109787358, LOC109787379, LOC109787436, LOC109787542, LOC109787587, LOC109787589, LOC120961808, LOC120976417, LOC123497412, LOC141020505, LOC141027848, LOC141039249, LOC141040010, RBCS, pgi
Oryza sativa Japonica Group genes: CPK13, CPK5, RBOHE, RBOHF